One subsystem of EMBL GEMs Thiomicrospira aerophila AL3, a genome-scale metabolic model of Thiomicrospira aerophila AL3: 60 reactions and 3 genes.
The model file names no subsystems; reactions are grouped by the subsystem or pathway that their identifiers have in BiGG, VMH, KEGG or MetaCyc, so a group may be only a fragment of its pathway.

1. D Glycerate 2 phosphate transport via diffusion extracellular to periplasm
   D-Glycerate 2-phosphate [extracellular space] <-> D-Glycerate 2-phosphate [periplasm]
   Genes: WP_006459222.1

2. LalaDgluMdap (tripeptide) transport via diffusion (extracellular to periplasm)
   L-alanine-D-glutamate-meso-2,6-diaminoheptanedioate [extracellular space] <-> L-alanine-D-glutamate-meso-2,6-diaminoheptanedioate [periplasm]

3. 3 Phospho D glycerate transport via diffusion extracellular to periplasm
   3-Phospho-D-glycerate [extracellular space] <-> 3-Phospho-D-glycerate [periplasm]
   Genes: WP_006459222.1

4. Cisaconitat transport via diffusion extracellular to periplasm
   Cis-Aconitate [extracellular space] <-> Cis-Aconitate [periplasm]
   Genes: WP_006459222.1

5. Acetate transport via diffusion (extracellular to periplasm)
   Acetate [extracellular space] <-> Acetate [periplasm]
   Genes: WP_006459990.1

6. GlcNAc-anhMurNAc transport via diffusion (extracellular to periplasm)
   N-Acetyl-D-glucosamine(anhydrous)N-Acetylmuramic acid [extracellular space] <-> N-Acetyl-D-glucosamine(anhydrous)N-Acetylmuramic acid [periplasm]

7. L-asparagine transport via diffusion (extracellular to periplasm)
   L-Asparagine [extracellular space] <-> L-Asparagine [periplasm]

8. Butyrate transport via diffusion (extracellular to periplasm)
   Butyrate (n-C4:0) [extracellular space] <-> Butyrate (n-C4:0) [periplasm]
   Genes: WP_006459990.1

9. Calcium (Ca+2) transport via diffusion (extracellular to periplasm), EC 3.6.3.8
   Calcium [extracellular space] <-> Calcium [periplasm]
   Genes: WP_006459990.1

10. Choline transport via diffusion (extracellular to periplasm)
   Choline [extracellular space] <-> Choline [periplasm]

11. Cellobiose transport transport via diffusion extracellular to periplasm
   Cellobiose [extracellular space] <-> Cellobiose [periplasm]
   Genes: WP_006459222.1

12. Cellobiose transport via permease
   Cellobiose [periplasm] -> Cellobiose [cytosol]

13. Chloride (Cl-1) transport via diffusion (extracellular to periplasm)
   Chloride [extracellular space] <-> Chloride [periplasm]
   Genes: WP_006459990.1

14. CO2 transport via diffusion (extracellular to periplasm)
   CO2 [extracellular space] <-> CO2 [periplasm]
   Genes: WP_006459990.1

15. Cobalt (Co+2) transport via diffusion (extracellular to periplasm)
   Co2+ [extracellular space] <-> Co2+ [periplasm]
   Genes: WP_006459990.1

16. Copper (Cu+2) transport via diffusion (extracellular to periplasm)
   Cu2+ [extracellular space] <-> Cu2+ [periplasm]
   Genes: WP_006459990.1

17. Copper (Cu+1) transport via diffusion (extracellular to periplasm)
   Cu+ [extracellular space] <-> Cu+ [periplasm]
   Genes: WP_006459990.1

18. D-arabinose transport via diffusion (extracellular to periplasm)
   D Arabinose [extracellular space] <-> D Arabinose [periplasm]
   Genes: WP_006459222.1

19. Deoxyribose transport via diffusion extracellular to periplasm
   Deoxyribose [extracellular space] <-> Deoxyribose [periplasm]
   Genes: WP_006459222.1

20. Ethanol transport via diffusion (extracellular to periplasm)
   Ethanol [extracellular space] <-> Ethanol [periplasm]
   Genes: WP_006459990.1

21. Iron (II) transport via diffusion (extracellular to periplasm)
   Fe2+ [extracellular space] <-> Fe2+ [periplasm]
   Genes: WP_006459990.1

22. Iron (III) transport via diffusion (extracellular to periplasm)
   Fe3+ [extracellular space] <-> Fe3+ [periplasm]
   Genes: WP_006459990.1

23. Formamide transport via diffusion extracellular to periplasm
   Formamide [extracellular space] <-> Formamide [periplasm]
   Genes: WP_006459222.1

24. Formate transport via diffusion (extracellular to periplasm)
   Formate [extracellular space] <-> Formate [periplasm]
   Genes: WP_006459990.1

25. Glycero-3-phosphoethanolamine transport via diffusion (extracellular to periplasm)
   Sn-Glycero-3-phosphoethanolamine [extracellular space] <-> Sn-Glycero-3-phosphoethanolamine [periplasm]

26. D-gluconate transport via diffusion (extracellular to periplasm)
   D-Gluconate [extracellular space] <-> D-Gluconate [periplasm]

27. Glucose transport via diffusion (extracellular to periplasm)
   D-Glucose [extracellular space] <-> D-Glucose [periplasm]

28. D-glucuronat transport via diffusion (extracellular to periplasm)
   D-Glucuronate [extracellular space] <-> D-Glucuronate [periplasm]
   Genes: WP_006459990.1

29. Glycerol transport via diffusion (extracellular to periplasm)
   Glycerol [extracellular space] <-> Glycerol [periplasm]
   Genes: WP_006459990.1

30. H2O transport via diffusion (extracellular to periplasm)
   H2O [extracellular space] <-> H2O [periplasm]
   Genes: WP_006459670.1 or WP_006459990.1 (can also be spontaneous)

31. Hydrogen transport via diffusion (extracellular to periplasm)
   H2 [extracellular space] <-> H2 [periplasm]
   Genes: WP_006459990.1

32. Proton transport via diffusion (extracellular to periplasm)
   H+ [extracellular space] <-> H+ [periplasm]
   Genes: WP_006459990.1

33. Hypoxanthine transport via diffusion (extracellular to periplasm)
   Hypoxanthine [extracellular space] <-> Hypoxanthine [periplasm]
   Genes: WP_006459990.1

34. Citrate transport via diffusion extracellular to periplasm
   Isocitrate [extracellular space] <-> Isocitrate [periplasm]
   Genes: WP_006459222.1

35. L-isoleucine transport via diffusion (extracellular to periplasm)
   L-Isoleucine [extracellular space] <-> L-Isoleucine [periplasm]
   Genes: WP_006459990.1

36. Potassium transport via diffusion (extracellular to periplasm)
   Potassium [extracellular space] <-> Potassium [periplasm]
   Genes: WP_006459990.1

37. L-leucine transport via diffusion (extracellular to periplasm)
   L-Leucine [extracellular space] <-> L-Leucine [periplasm]
   Genes: WP_006459990.1

38. L-lactate transport via diffusion (extracellular to periplasm)
   L-Lactate [extracellular space] <-> L-Lactate [periplasm]

39. Melibiose transport via diffusion (extracellular to periplasm)
   Melibiose [extracellular space] <-> Melibiose [periplasm]

40. Methanol transport via diffusion (extracellular to periplasm)
   Methanol [extracellular space] <-> Methanol [periplasm]
   Genes: WP_006459990.1

41. Magnesium (Mg+2) transport via diffusion (extracellular to periplasm)
   Magnesium [extracellular space] <-> Magnesium [periplasm]
   Genes: WP_006459990.1

42. Manganese (Mn+2) transport via diffusion (extracellular to periplasm)
   Mn2+ [extracellular space] <-> Mn2+ [periplasm]
   Genes: WP_006459990.1

43. Molybdate transport via diffusion (extracellular to periplasm)
   Molybdate [extracellular space] <-> Molybdate [periplasm]
   Genes: WP_006459990.1

44. Methanesulfonate transport via diffusion (extracellular to periplasm)
   Methanesulfonate [extracellular space] <-> Methanesulfonate [periplasm]
   Genes: WP_006459990.1

45. Sodium transport via diffusion (extracellular to periplasm)
   Sodium [extracellular space] <-> Sodium [periplasm]
   Genes: WP_006459990.1

46. Ammonia transport via diffusion (extracellular to periplasm)
   Ammonium [extracellular space] <-> Ammonium [periplasm]
   Genes: WP_006459990.1 (can also be spontaneous)

47. Nickel transport via diffusion (extracellular to periplasm)
   Nickel [extracellular space] <-> Nickel [periplasm]
   Genes: WP_006459990.1

48. Nitrite transport via diffusion (extracellular to periplasm)
   Nitrite [extracellular space] <-> Nitrite [periplasm]
   Genes: WP_006459990.1

49. Nitrate transport via diffusion (extracellular to periplasm)
   Nitrate [extracellular space] <-> Nitrate [periplasm]
   Genes: WP_006459990.1

50. Oxaloacetate transport via diffusion extracellular to periplasm, EC 5.3.2.2
   Oxaloacetate [extracellular space] <-> Oxaloacetate [periplasm]
   Genes: WP_006459222.1

51. Phosphate transport via diffusion (extracellular to periplasm)
   Phosphate [extracellular space] <-> Phosphate [periplasm]
   Genes: WP_006459990.1

52. Propionate transport via diffusion
   Propionate (n-C3:0) [extracellular space] <-> Propionate (n-C3:0) [periplasm]
   Genes: WP_006459990.1

53. L-Prolinylglycine transport via diffusion (extracellular to periplasm)
   L-Prolinylglycine [extracellular space] <-> L-Prolinylglycine [periplasm]

54. Pyruvate transport via diffusion (extracellular to periplasm)
   Pyruvate [extracellular space] <-> Pyruvate [periplasm]
   Genes: WP_006459990.1

55. Raffinose transport transport via diffusion extracellular to periplasm
   Raffinose [extracellular space] <-> Raffinose [periplasm]
   Genes: WP_006459222.1

56. Sulfate transport via diffusion (extracellular to periplasm)
   Sulfate [extracellular space] <-> Sulfate [periplasm]
   Genes: WP_006459990.1

57. Tetrathionate transport via diffusion extracellular to periplasm
   Tetrathionate [extracellular space] <-> Tetrathionate [periplasm]
   Genes: WP_006459222.1

58. Thiosulfate transport via diffusion (extracellular to periplasm)
   Thiosulfate [extracellular space] <-> Thiosulfate [periplasm]
   Genes: WP_006459990.1

59. L-valine transport via diffusion (extracellular to periplasm)
   L-Valine [extracellular space] <-> L-Valine [periplasm]
   Genes: WP_006459990.1

60. Zinc (Zn+2) transport via diffusion (extracellular to periplasm)
   Zinc [extracellular space] <-> Zinc [periplasm]
   Genes: WP_006459990.1

Genes: WP_006459222.1, WP_006459990.1, WP_006459670.1

Subsystem: Transport, Outer Membrane Porin